Menaquinone biosynthesis in Xylophilus ampelinus

Class: Quinol/quinone metabolism. Proteins placed by automatic annotation (unreviewed entries).

Sub-pathway: menaquinol from 1,4-dihydroxy-2-naphthoate
Step 2 of 2: demethylmenaquinone methyltransferase (EC 2.1.1.163); 2-methoxy-6-polyprenyl-1,4-benzoquinol methylase (EC 2.1.1.201). Genes: ubiE (DFQ15_10333, A0A318SJ65)
  a 2-demethylmenaquinol + S-adenosyl-L-methionine = a menaquinol + S-adenosyl-L-homocysteine + H(+) [RHEA:42640]
  a 2-methoxy-6-(all-trans-polyprenyl)benzene-1,4-diol + S-adenosyl-L-methionine = a 5-methoxy-2-methyl-3-(all-trans-polyprenyl)benzene-1,4-diol + S-adenosyl-L-homocysteine + H(+) [RHEA:28286]
